# RNA processing > RNA modification > pseudouridylation > tRNA pseudouridine synthase (TruA)

Organism: Micromonas commoda
Source: MapMan bin assignment (PLAZA 5.0)

Genes assigned to this bin (4):
- MCO08G183
- MCO10G057
- MCO12G479
- MCO13G233

Identifier: 16.5.3.1
Parent bin: RNA processing > RNA modification > pseudouridylation
